Pyridoxal 5'-phosphate biosynthesis in Candidatus Nitrosotalea okcheonensis

Class: Cofactor biosynthesis. Proteins placed by automatic annotation (unreviewed entries).

Member: pyridoxal 5'-phosphate synthase (glutamine hydrolyzing) (EC 4.3.3.6). Genes: pdxS (NCS_11517, A0A2H1FG07)
  aldehydo-D-ribose 5-phosphate + D-glyceraldehyde 3-phosphate + L-glutamine = pyridoxal 5'-phosphate + L-glutamate + phosphate + 3 H2O + H(+) [RHEA:31507]
Member: pyridoxal 5'-phosphate synthase (glutamine hydrolyzing) (EC 4.3.3.6); glutaminase (EC 3.5.1.2). Genes: pdxT (NCS_11516, A0A2H1FG27)
  aldehydo-D-ribose 5-phosphate + D-glyceraldehyde 3-phosphate + L-glutamine = pyridoxal 5'-phosphate + L-glutamate + phosphate + 3 H2O + H(+) [RHEA:31507]
  L-glutamine + H2O = L-glutamate + NH4(+) [RHEA:15889]
